One subsystem of Path2Models BMID000000140718, a genome-scale metabolic model of Acidovorax citrulli (strain AAC00-1): 1 reaction and 2 genes.
The model assigns no subsystems; reactions are grouped by the KEGG pathway of their KEGG reaction, so a group may be only a fragment of its pathway. Arrows are two-way because the pipeline did not curate directions.

1. R06891, EC 1.1.1.-
   H(+) + NADH(2-) + 4'-hydroxyacetophenone <=> 4-(1-hydroxyethyl)phenol + NAD(+)  (intracellular)
   Genes: Aave_0495 or Aave_3418

Genes: Aave_0495, Aave_3418

Subsystem: Bisphenol degradation